MapMan bin: Nucleotide metabolism > pyrimidines > de novo biosynthesis > aspartate transcarbamoylase
Species: Triticum aestivum
Database: MapMan bin assignment (PLAZA 5.0)
Identifier: 6.2.1.2
Parent bin: Nucleotide metabolism > pyrimidines > de novo biosynthesis

Genes assigned to this bin (3):
- LOC123120027 (aspartate carbamoyltransferase, chloroplastic)
- LOC123111087 (aspartate carbamoyltransferase, chloroplastic)
- LOC123102911 (aspartate carbamoyltransferase, chloroplastic)
